Tetrahydrofolate interconversion in Sinorhizobium meliloti 1021

Class: One-carbon metabolism. Proteins placed by automatic annotation (unreviewed entries).

Member: methylenetetrahydrofolate reductase (NADH) (EC 1.5.1.54); methylenetetrahydrofolate reductase [NAD(P)H] (EC 1.5.1.20). Genes: metF (SMc01843, Q92NK1), SMc04340 (Q92P13)
  (6S)-5-methyl-5,6,7,8-tetrahydrofolate + NAD(+) = (6R)-5,10-methylene-5,6,7,8-tetrahydrofolate + NADH + H(+) [RHEA:19821]
Other members. Genes: metF (SMa2143, Q92XS4)
